Carbohydrate-active enzymes of one genome, by CAZy family (locus or protein name [GenBank protein]).
Glycoside Hydrolases (GH) in 50 proteins; GlycosylTransferases (GT) in 81 proteins; Carbohydrate Esterases (CE) in 2 proteins; Auxiliary Activitys (AA) in 8 proteins; Carbohydrate-Binding Modules (CBM) in 14 proteins

GH5 (5): GW608_L00297 [UCS22603.1]; GW608_G09229 [UCS20741.1]; GW608_H10153 [UCS21220.1]; GW608_M08701 [UCS23723.1]; GW608_L13519 [UCS23177.1]
GH13+GH133 (1): GW608_G09691 (Gdb1) [UCS20762.1]
GH15 (1): GW608_G02585 [UCS20452.1]
GH16 (3): GW608_F04477 [UCS20152.1]; GW608_G09163 (Crh1) [UCS20739.1]; GW608_I05555 [UCS21480.1]
GH17 (5): GW608_G00099 [UCS20344.1]; GW608_G00209 (Scw4) [UCS20349.1]; GW608_A01265 [UCS18784.1]; GW608_E02695 [UCS19797.1]; GW608_M13739 (Mp65) [UCS23947.1]
GH18 (1): GW608_A02673 [UCS18843.1]
GH18+CBM19 (1): GW608_M09735 (Cts1) [UCS23769.1]
GH31 (1): GW608_K06787 (Rot2) [UCS22330.1]
GH37 (2): GW608_C04125 [UCS19325.1]; GW608_M10417 [UCS23800.1]
GH38 (1): GW608_E04851 [UCS19890.1]
GH47 (3): GW608_F08547 [UCS20330.1]; GW608_F01507 [UCS20022.1]; GW608_M00429 [UCS23361.1]
GH63 (1): GW608_A01243 (Cwh41) [UCS18783.1]
GH65 (1): GW608_K04961 [UCS22251.1]
GH72 (3): GW608_E01375 [UCS19738.1]; GW608_F03575 (Gas4) [UCS20112.1]; GW608_F01067 (Gas5) [UCS20004.1]
GH72+CBM43 (3): GW608_G00165 (Gas1) [UCS20347.1]; GW608_G00913 (Gas3) [UCS20378.1]; GW608_M13783 (Gas2) [UCS23949.1]
GH76 (2): GW608_L05577 [UCS22830.1]; GW608_M04983 [UCS23563.1]
GH81 (1): GW608_M04477 [UCS23541.1]
GH132 (5): GW608_G08371 [UCS20705.1]; GW608_K07183 [UCS22347.1]; GW608_J09779 [UCS21939.1]; GW608_L09823 (Sun4) [UCS23016.1]; GW608_L11957 [UCS23110.1]
GHnc (6): GW608_E04323 (Pst1) [UCS19867.1]; GW608_B00429 [UCS18948.1]; GW608_H01463 [UCS20839.1]; GW608_H00495 [UCS20795.1]; GW608_M01727 (Ecm33) [UCS23418.1]; GW608_L14575 [UCS23221.1]
GT1 (2): GW608_E03883 [UCS19847.1]; GW608_D06501 [UCS19659.1]
GT2 (6): GW608_L04565 [UCS22788.1]; GW608_L04587 (Chs3B) [UCS22789.1]; GW608_J11341 [UCS22010.1]; GW608_E05709 (Alg5) [UCS19928.1]; GW608_B04257 (Chs3) [UCS19116.1]; GW608_G09669 [UCS20761.1]
GT3 (2): GW608_K10373 [UCS22485.1]; GW608_F04323 [UCS20145.1]
GT4 (3): GW608_F03289 [UCS20099.1]; GW608_D01221 [UCS19436.1]; GW608_M05687 [UCS23592.1]
GT8 (2): GW608_H02475 [UCS20881.1]; GW608_I05423 [UCS21476.1]
GT15 (7): GW608_B04433 [UCS19124.1]; GW608_H07469 (Kre2) [UCS21102.1]; GW608_L04125 [UCS22768.1]; GW608_M05423 [UCS23581.1]; GW608_M07359 [UCS23666.1]; GW608_M06743 [UCS23638.1]; GW608_M05797 [UCS23596.1]
GT20 (4): GW608_G05137 (Tps2) [UCS20562.1]; GW608_J06347 [UCS21786.1]; GW608_H02145 [UCS20867.1]; GW608_J09669 (Tps1) [UCS21934.1]
GT22 (4): GW608_K09317 [UCS22440.1]; GW608_F07381 [UCS20279.1]; GW608_K04829 [UCS22245.1]; GW608_M10725 [UCS23814.1]
GT24 (1): GW608_E05093 [UCS19901.1]
GT32 (4): GW608_A01507 [UCS18794.1]; GW608_F00143 [UCS19963.1]; GW608_M05577 [UCS23587.1]; GW608_M07293 [UCS23663.1]
GT33 (1): GW608_K12089 [UCS22559.1]
GT34 (2): GW608_K10989 (Mnn10) [UCS22511.1]; GW608_G07183 (Mnn11) [UCS20652.1]
GT35 (1): GW608_F04499 [UCS20153.1]
GT39 (7): GW608_J10879 [UCS21989.1]; GW608_L08019 [UCS22936.1]; GW608_F00605 [UCS19983.1]; GW608_L08063 [UCS22938.1]; GW608_J08591 (Pmt2) [UCS21886.1]; GW608_K00825 [UCS22068.1]; GW608_M00121 [UCS23347.1]
GT48 (3): GW608_G00891 (Fks1) [UCS20377.1]; GW608_K03883 (Fks2) [UCS22203.1]; GW608_M13761 (Fks3) [UCS23948.1]
GT50 (1): GW608_B03773 [UCS19095.1]
GT57 (2): GW608_E02409 [UCS19784.1]; GW608_L14443 [UCS23215.1]
GT58 (1): GW608_A04411 [UCS18919.1]
GT59 (1): GW608_L08679 [UCS22966.1]
GT62 (3): GW608_L05203 (Anp1) [UCS22816.1]; GW608_B02167 [UCS19024.1]; GW608_L16753 [UCS23317.1]
GT66 (1): GW608_A00099 [UCS18732.1]
GT71 (13): GW608_C03773 [UCS19310.1]; GW608_L04279 (Mnn2) [UCS22775.1]; GW608_C03817 [UCS19312.1]; GW608_C03795 [UCS19311.1]; GW608_G04081 [UCS20517.1]; GW608_C03751 [UCS19309.1]; GW608_L07117 [UCS22898.1]; GW608_B02871 [UCS19056.1]; GW608_H09317 [UCS21185.1]; GW608_H09295 [UCS21184.1]; GW608_C03839 [UCS19313.1]; GW608_C03861 [UCS19314.1]; GW608_M02739 [UCS23464.1]
GT76 (1): GW608_C04037 [UCS19321.1]
GT91 (7): GW608_B02827 (Bmt4) [UCS19054.1]; GW608_D00407 (Bmt1) [UCS19401.1]; GW608_K12705 (Bmt7) [UCS22587.1]; GW608_B02849 (Bmt5) [UCS19055.1]; GW608_B02805 (Bmt3) [UCS19053.1]; GW608_B02761 (Bmt2) [UCS19051.1]; GW608_B02783 (Bmt6) [UCS19052.1]
GTnc (2): GW608_I01419 [UCS21304.1]; GW608_D06919 [UCS19677.1]
CE4 (2): GW608_D06721 [UCS19668.1]; GW608_E03157 [UCS19815.1]
AA1 (3): GW608_F05973 (Fet3) [UCS20216.1]; GW608_K12463 [UCS22576.1]; GW608_J08371 [UCS21877.1]
AA2 (1): GW608_K07975 (Ccp1) [UCS22382.1]
AA6 (4): GW608_B03531 [UCS19085.1]; GW608_H03751 [UCS20936.1]; GW608_K11605 [UCS22538.1]; GW608_H10065 (Pst2) [UCS21216.1]
CBM18+GH16 (2): GW608_C02057 (Utr2) [UCS19237.1]; GW608_J08767 [UCS21894.1]
CBM21 (4): GW608_F04521 [UCS20154.1]; GW608_J02761 [UCS21628.1]; GW608_I00341 [UCS21259.1]; GW608_H03817 [UCS20939.1]
CBM48 (3): GW608_K09119 [UCS22431.1]; GW608_A03509 (Gal83) [UCS18880.1]; GW608_G05643 [UCS20585.1]
CBM48+GH13 (1): GW608_M03289 [UCS23489.1]

The entry described above is Nakaseomyces glabratus BG3993.